Glycine, serine and threonine metabolism - Priestia sp. MF3
KEGG pathway prie00260
Organism: Priestia sp. MF3 (Prokaryotes > Bacteria > Bacilli > Priestia)
Genes are placed on KEGG's reference pathway by orthology. The organism may not use every step.
Only part of this genome's gene assignments is listed here.
Class: Metabolism > Amino acid metabolism

Serine is derived from 3-phospho-D-glycerate, an intermediate of glycolysis, and glycine is derived from serine. Threonine is an essential amino acid, which animals cannot synthesize. In bacteria and plants, threonine is derived from aspartate.

Threonine biosynthesis, aspartate => homoserine => threonine (module M00018, partly present):
1. L-Aspartate => 4-Phospho-L-aspartate. ATP + L-Aspartate <=> ADP + 4-Phospho-L-aspartate (R00480, EC 2.7.2.4). Catalysed by aspartate kinase: dapG (ACN5XJ_20535).
2. 4-Phospho-L-aspartate => L-Aspartate 4-semialdehyde. L-Aspartate 4-semialdehyde + Orthophosphate + NADP+ <=> 4-Phospho-L-aspartate + NADPH + H+ (R02291, EC 1.2.1.11). Catalysed by aspartate-semialdehyde dehydrogenase: asd (ACN5XJ_20540).
3. L-Aspartate 4-semialdehyde <=> L-Homoserine. Reaction R01773 or R01775.
4. L-Homoserine => O-Phospho-L-homoserine. ATP + L-Homoserine <=> ADP + O-Phospho-L-homoserine (R01771, EC 2.7.1.39). Catalysed by homoserine kinase: thrB (ACN5XJ_24745).
5. O-Phospho-L-homoserine => L-Threonine. Reaction R01466.

Glycine cleavage system (module M00621, partly present):
1. Glycine + Lipoylprotein => [Protein]-S8-aminomethyldihydrolipoyllysine + CO2. Reaction R03425.
2. [Protein]-S8-aminomethyldihydrolipoyllysine + Tetrahydrofolate <=> Dihydrolipoylprotein + 5,10-Methylenetetrahydrofolate + Ammonia (R04125, EC 2.1.2.10). Catalysed by glycine cleavage system T protein (aminomethyltransferase): gcvT (ACN5XJ_22285).
3. Dihydrolipoylprotein => Lipoylprotein. Dihydrolipoylprotein + NAD+ <=> Lipoylprotein + NADH + H+ (R03815, EC 1.8.1.4). Catalysed by dihydrolipoyl dehydrogenase: lpdA (ACN5XJ_06865), lpdA (ACN5XJ_09410), lpdA (ACN5XJ_22055).
4. From the substrate of step 2: Glycine + Tetrahydrofolate => Ammonia + 5,10-Methylenetetrahydrofolate. Glycine + Tetrahydrofolate + NAD+ <=> 5,10-Methylenetetrahydrofolate + Ammonia + CO2 + NADH + H+ (R01221, EC 1.4.1.27). Catalysed by dihydrolipoyl dehydrogenase: lpdA; glycine cleavage system T protein (aminomethyltransferase): gcvT.

Further reactions:
* Sarcosine => Glycine. Sarcosine + H2O + Oxygen <=> Glycine + Formaldehyde + Hydrogen peroxide (R00610, EC 1.5.3.1). Catalysed by sarcosine oxidase: solA (ACN5XJ_07810).
* L-Serine => Pyruvate. L-Serine <=> Pyruvate + Ammonia (R00220, EC 4.3.1.19). Catalysed by threonine dehydratase: ilvA (ACN5XJ_20115).
* 3-Phosphonooxypyruvate <=> O-Phospho-L-serine. O-Phospho-L-serine + 2-Oxoglutarate <=> 3-Phosphonooxypyruvate + L-Glutamate (R04173, EC 2.6.1.52). Catalysed by phosphoserine aminotransferase: serC (ACN5XJ_03020).
* L-Threonine => 2-Oxobutanoate. L-Threonine <=> 2-Oxobutanoate + Ammonia (R00996, EC 4.3.1.19). Catalysed by threonine dehydratase: ilvA.
* 2-Phospho-D-glycerate <=> 3-Phospho-D-glycerate (R01518, EC 5.4.2.11). Catalysed by 2,3-bisphosphoglycerate-dependent phosphoglycerate mutase: gpmA (ACN5XJ_02855).
